Glycerolipid metabolism in Gymnodraco acuticeps

Class: Lipid metabolism. Proteins placed by automatic annotation (unreviewed entries).

Member: diacylglycerol kinase (ATP) (EC 2.7.1.107). Genes: LOC117532434 (A0A6P8SMA2), si:dkey-172j4.3 (A0A6P8TKJ1)
  a 1,2-diacyl-sn-glycerol + ATP = a 1,2-diacyl-sn-glycero-3-phosphate + ADP + H(+) [RHEA:10272]
  1,2-di-(9Z-octadecenoyl)-sn-glycerol + ATP = 1,2-di-(9Z-octadecenoyl)-sn-glycero-3-phosphate + ADP + H(+) [RHEA:40327]
Member: diacylglycerol kinase (ATP) (EC 2.7.1.107). Genes: dgki (A0A6P8UV91)
  a 1,2-diacyl-sn-glycerol + ATP = a 1,2-diacyl-sn-glycero-3-phosphate + ADP + H(+) [RHEA:10272]
  1,2-di-(9Z-octadecenoyl)-sn-glycerol + ATP = 1,2-di-(9Z-octadecenoyl)-sn-glycero-3-phosphate + ADP + H(+) [RHEA:40327]
  1-octadecanoyl-2-(5Z,8Z,11Z,14Z-eicosatetraenoyl)-sn-glycerol + ATP = 1-octadecanoyl-2-(5Z,8Z,11Z,14Z-eicosatetraenoyl)-sn-glycero-3-phosphate + ADP + H(+) [RHEA:40323]
Member: diacylglycerol kinase (ATP) (EC 2.7.1.107). Genes: dgkab (A0A6P8STN3), dgkb (A0A6P8U7Y9)
  a 1,2-diacyl-sn-glycerol + ATP = a 1,2-diacyl-sn-glycero-3-phosphate + ADP + H(+) [RHEA:10272]
  1,2-di-(9Z-octadecenoyl)-sn-glycerol + ATP = 1,2-di-(9Z-octadecenoyl)-sn-glycero-3-phosphate + ADP + H(+) [RHEA:40327]
  1-octadecanoyl-2-(5Z,8Z,11Z,14Z-eicosatetraenoyl)-sn-glycerol + ATP = 1-octadecanoyl-2-(5Z,8Z,11Z,14Z-eicosatetraenoyl)-sn-glycero-3-phosphate + ADP + H(+) [RHEA:40323]
  1,2-didecanoyl-sn-glycerol + ATP = 1,2-didecanoyl-sn-glycero-3-phosphate + ADP + H(+) [RHEA:43428]
Member: retinol O-fatty-acyltransferase (EC 2.3.1.76); diacylglycerol O-acyltransferase (EC 2.3.1.20). Genes: LOC117542601 (A0A6P8UJM0)
  hexadecan-1-ol + hexadecanoyl-CoA = hexadecyl hexadecanoate + CoA [RHEA:38167]
  hexadecane-1,2-diol + hexadecanoyl-CoA = 2-hydroxyhexadecyl hexadecanoate + CoA [RHEA:38171]
  1,3-di-(9Z-octadecenoyl)-glycerol + (9Z)-octadecenoyl-CoA = 1,2,3-tri-(9Z-octadecenoyl)-glycerol + CoA [RHEA:38435]
  13-cis-retinol + hexadecanoyl-CoA = 13-cis-retinyl hexadecanoate + CoA [RHEA:55296]
  all-trans-retinol + an acyl-CoA = an all-trans-retinyl ester + CoA [RHEA:11488]
  2-(9Z-octadecenoyl)-glycerol + hexadecanoyl-CoA = 1-hexadecanoyl-2-(9Z-octadecenoyl)-sn-glycerol + CoA [RHEA:38071]
  1-O-(9Z-octadecenyl)-glycerol + (9Z)-octadecenoyl-CoA = 1-O-(9Z-octadecyl)-3-(9Z-octadecenoyl)-glycerol + CoA [RHEA:55340]
  hexadecane-1,2-diol + 2 hexadecanoyl-CoA = 1,2-O,O-dihexadecanoyl-1,2-hexadecanediol + 2 CoA [RHEA:38211]
  an acyl-CoA + a 1,2-diacyl-sn-glycerol = a triacyl-sn-glycerol + CoA [RHEA:10868]
  1,2-di-(9Z-octadecenoyl)-glycerol + (9Z)-octadecenoate + H(+) = 1,2,3-tri-(9Z-octadecenoyl)-glycerol + H2O [RHEA:38379]
  1-O-(9Z-octadecyl)-3-(9Z-octadecenoyl)-glycerol + (9Z)-octadecenoyl-CoA = 1-O-(9Z-octadecenyl)-2,3-di-(9Z-octadecenoyl)glycerol + CoA [RHEA:55344]
  all-trans-retinol + hexadecanoyl-CoA = all-trans-retinyl hexadecanoate + CoA [RHEA:38175]
  2-(9Z-octadecenoyl)-glycerol + (9Z)-octadecenoyl-CoA = 1,2-di-(9Z-octadecenoyl)-sn-glycerol + CoA [RHEA:37911]
  1-(9Z-octadecenoyl)-glycerol + (9Z)-octadecenoyl-CoA = 1,2-di-(9Z-octadecenoyl)-glycerol + CoA [RHEA:37915]
  1,2-di-(9Z-octadecenoyl)-sn-glycerol + (9Z)-octadecenoyl-CoA = 1,2,3-tri-(9Z-octadecenoyl)-glycerol + CoA [RHEA:38219]
  2,3-di-(9Z)-octadecenoyl-sn-glycerol + (9Z)-octadecenoyl-CoA = 1,2,3-tri-(9Z-octadecenoyl)-glycerol + CoA [RHEA:38439]
  1-octadecanoyl-2-(5Z,8Z,11Z,14Z-eicosatetraenoyl)-sn-glycerol + (9Z)-octadecenoyl-CoA = 1-octadecanoyl-2-(5Z,8Z,11Z,14Z)-eicosatetraenoyl-3-(9Z)-octadecenoyl-sn-glycerol + CoA [RHEA:38307]
  1,2-di-(9Z-octadecenoyl)-sn-glycerol + hexadecanoyl-CoA = 1,2-di-(9Z)-octadecenoyl-3-hexadecanoyl-sn-glycerol + CoA [RHEA:38163]
Member: diacylglycerol O-acyltransferase (EC 2.3.1.20); retinol O-fatty-acyltransferase (EC 2.3.1.76). Genes: dgat1b (A0A6P8VE23)
  2,3-di-(9Z)-octadecenoyl-sn-glycerol + (9Z)-octadecenoyl-CoA = 1,2,3-tri-(9Z-octadecenoyl)-glycerol + CoA [RHEA:38439]
  2-(9Z-octadecenoyl)-glycerol + (9Z)-octadecenoyl-CoA = 1,2-di-(9Z-octadecenoyl)-sn-glycerol + CoA [RHEA:37911]
  1-(9Z-octadecenoyl)-glycerol + (9Z)-octadecenoyl-CoA = 1,2-di-(9Z-octadecenoyl)-glycerol + CoA [RHEA:37915]
  1,3-di-(9Z-octadecenoyl)-glycerol + (9Z)-octadecenoyl-CoA = 1,2,3-tri-(9Z-octadecenoyl)-glycerol + CoA [RHEA:38435]
  hexadecane-1,2-diol + hexadecanoyl-CoA = 2-hydroxyhexadecyl hexadecanoate + CoA [RHEA:38171]
  1,2-di-(9Z-octadecenoyl)-sn-glycerol + hexadecanoyl-CoA = 1,2-di-(9Z)-octadecenoyl-3-hexadecanoyl-sn-glycerol + CoA [RHEA:38163]
  all-trans-retinol + hexadecanoyl-CoA = all-trans-retinyl hexadecanoate + CoA [RHEA:38175]
  1-O-(9Z-octadecenyl)-glycerol + (9Z)-octadecenoyl-CoA = 1-O-(9Z-octadecyl)-3-(9Z-octadecenoyl)-glycerol + CoA [RHEA:55340]
  13-cis-retinol + hexadecanoyl-CoA = 13-cis-retinyl hexadecanoate + CoA [RHEA:55296]
  1,2-di-(9Z-octadecenoyl)-sn-glycerol + (9Z)-octadecenoyl-CoA = 1,2,3-tri-(9Z-octadecenoyl)-glycerol + CoA [RHEA:38219]
  hexadecan-1-ol + hexadecanoyl-CoA = hexadecyl hexadecanoate + CoA [RHEA:38167]
  an acyl-CoA + a 1,2-diacyl-sn-glycerol = a triacyl-sn-glycerol + CoA [RHEA:10868]
  2-(9Z-octadecenoyl)-glycerol + hexadecanoyl-CoA = 1-hexadecanoyl-2-(9Z-octadecenoyl)-sn-glycerol + CoA [RHEA:38071]
  1-octadecanoyl-2-(5Z,8Z,11Z,14Z-eicosatetraenoyl)-sn-glycerol + (9Z)-octadecenoyl-CoA = 1-octadecanoyl-2-(5Z,8Z,11Z,14Z)-eicosatetraenoyl-3-(9Z)-octadecenoyl-sn-glycerol + CoA [RHEA:38307]
  1-O-(9Z-octadecyl)-3-(9Z-octadecenoyl)-glycerol + (9Z)-octadecenoyl-CoA = 1-O-(9Z-octadecenyl)-2,3-di-(9Z-octadecenoyl)glycerol + CoA [RHEA:55344]
  hexadecane-1,2-diol + 2 hexadecanoyl-CoA = 1,2-O,O-dihexadecanoyl-1,2-hexadecanediol + 2 CoA [RHEA:38211]
  all-trans-retinol + an acyl-CoA = an all-trans-retinyl ester + CoA [RHEA:11488]
  1,2-di-(9Z-octadecenoyl)-glycerol + (9Z)-octadecenoate + H(+) = 1,2,3-tri-(9Z-octadecenoyl)-glycerol + H2O [RHEA:38379]
Member: diacylglycerol kinase (ATP) (EC 2.7.1.107). Genes: LOC117532908 (A0A6P8SXZ4), LOC117546175 (A0A6P8U5W7)
  1,2-di-(9Z-octadecenoyl)-sn-glycerol + ATP = 1,2-di-(9Z-octadecenoyl)-sn-glycero-3-phosphate + ADP + H(+) [RHEA:40327]
  a 1,2-diacyl-sn-glycerol + ATP = a 1,2-diacyl-sn-glycero-3-phosphate + ADP + H(+) [RHEA:10272]
Member: diacylglycerol kinase (ATP) (EC 2.7.1.107); ceramide kinase (EC 2.7.1.138); acylglycerol kinase (EC 2.7.1.94). Genes: agk (A0A6P8URJ4)
  1,2-di-(9Z-octadecenoyl)-sn-glycerol + ATP = 1,2-di-(9Z-octadecenoyl)-sn-glycero-3-phosphate + ADP + H(+) [RHEA:40327]
  a 1,2-diacyl-sn-glycerol + ATP = a 1,2-diacyl-sn-glycero-3-phosphate + ADP + H(+) [RHEA:10272]
  a 1-acyl-sn-glycerol + ATP = a 1-acyl-sn-glycero-3-phosphate + ADP + H(+) [RHEA:33747]
  1-(5Z,8Z,11Z,14Z-eicosatetraenoyl)-sn-glycerol + ATP = 1-(5Z,8Z,11Z,14Z-eicosatetraenoyl)-sn-glycero-3-phosphate + ADP + H(+) [RHEA:43328]
  1-(9Z-octadecenoyl)-sn-glycerol + ATP = 1-(9Z-octadecenoyl)-sn-glycero-3-phosphate + ADP + H(+) [RHEA:41079]
  1-hexadecanoyl-sn-glycerol + ATP = 1-hexadecanoyl-sn-glycero-3-phosphate + ADP + H(+) [RHEA:43308]
  N-(hexanoyl)sphing-4-enine + ATP = N-hexanoylsphing-4-enine 1-phosphate + ADP + H(+) [RHEA:43312]
  2-(5Z,8Z,11Z,14Z-eicosatetraenoyl)-glycerol + ATP = 2-(5Z,8Z,11Z,14Z-eicosatetraenoyl)-sn-glycero-3-phosphate + ADP + H(+) [RHEA:43316]
  a 2-acylglycerol + ATP = a 2-acyl-sn-glycerol 3-phosphate + ADP + H(+) [RHEA:39847]
  an N-acylsphing-4-enine + ATP = an N-acylsphing-4-enine 1-phosphate + ADP + H(+) [RHEA:17929]
  a monoacylglycerol + ATP = a monoacyl-sn-glycero-3-phosphate + ADP + H(+) [RHEA:19293]
Member: diacylglycerol kinase (ATP) (EC 2.7.1.107). Genes: dgki (A0A6P8V812)
  1,2-di-(9Z-octadecenoyl)-sn-glycerol + ATP = 1,2-di-(9Z-octadecenoyl)-sn-glycero-3-phosphate + ADP + H(+) [RHEA:40327]
  a 1,2-diacyl-sn-glycerol + ATP = a 1,2-diacyl-sn-glycero-3-phosphate + ADP + H(+) [RHEA:10272]
  1-octadecanoyl-2-(5Z,8Z,11Z,14Z-eicosatetraenoyl)-sn-glycerol + ATP = 1-octadecanoyl-2-(5Z,8Z,11Z,14Z-eicosatetraenoyl)-sn-glycero-3-phosphate + ADP + H(+) [RHEA:40323]
Member: diacylglycerol kinase (ATP) (EC 2.7.1.107). Genes: dgkab (A0A6P8STP0), LOC117538102 (A0A6P8T7B9), dgkb (A0A6P8TSS9)
  1,2-di-(9Z-octadecenoyl)-sn-glycerol + ATP = 1,2-di-(9Z-octadecenoyl)-sn-glycero-3-phosphate + ADP + H(+) [RHEA:40327]
  a 1,2-diacyl-sn-glycerol + ATP = a 1,2-diacyl-sn-glycero-3-phosphate + ADP + H(+) [RHEA:10272]
  1-octadecanoyl-2-(5Z,8Z,11Z,14Z-eicosatetraenoyl)-sn-glycerol + ATP = 1-octadecanoyl-2-(5Z,8Z,11Z,14Z-eicosatetraenoyl)-sn-glycero-3-phosphate + ADP + H(+) [RHEA:40323]
  1,2-didecanoyl-sn-glycerol + ATP = 1,2-didecanoyl-sn-glycero-3-phosphate + ADP + H(+) [RHEA:43428]
Member: diacylglycerol kinase (ATP) (EC 2.7.1.107); alkylglycerol kinase (EC 2.7.1.93). Genes: LOC117539349 (A0A6P8TC56)
  1,2-di-(9Z-octadecenoyl)-sn-glycerol + ATP = 1,2-di-(9Z-octadecenoyl)-sn-glycero-3-phosphate + ADP + H(+) [RHEA:40327]
  a 1,2-diacyl-sn-glycerol + ATP = a 1,2-diacyl-sn-glycero-3-phosphate + ADP + H(+) [RHEA:10272]
  1-octadecanoyl-2-(5Z,8Z,11Z,14Z-eicosatetraenoyl)-sn-glycerol + ATP = 1-octadecanoyl-2-(5Z,8Z,11Z,14Z-eicosatetraenoyl)-sn-glycero-3-phosphate + ADP + H(+) [RHEA:40323]
  1,2-didecanoyl-sn-glycerol + ATP = 1,2-didecanoyl-sn-glycero-3-phosphate + ADP + H(+) [RHEA:43428]
  a 1-O-alkyl-sn-glycerol + ATP = a 1-O-alkyl-sn-glycero-3-phosphate + ADP + H(+) [RHEA:16937]
  1-O-alkyl-2-acyl-sn-glycerol + ATP = 1-O-alkyl-2-acyl-sn-glycero-3-phosphate + ADP + H(+) [RHEA:44072]
  1-O-hexadecyl-2-acetyl-sn-glycerol + ATP = 1-O-hexadecyl-2-acetyl-sn-glycero-3-phosphate + ADP + H(+) [RHEA:41676]
  1-O-hexadecyl-sn-glycerol + ATP = 1-O-hexadecyl-sn-glycero-3-phosphate + ADP + H(+) [RHEA:41672]
  1-O-hexadecyl-2-(5Z,8Z,11Z,14Z-eicosatetraenoyl)-sn-glycerol + ATP = 1-O-hexadecyl-2-(5Z,8Z,11Z,14Z-eicosatetraenoyl)-sn-glycero-3-phosphate + ADP + H(+) [RHEA:40403]
  1-hexadecanoyl-2-(9Z-octadecenoyl)-sn-glycerol + ATP = 1-hexadecanoyl-2-(9Z-octadecenoyl)-sn-glycero-3-phosphate + ADP + H(+) [RHEA:43416]
  1-O-hexadecyl-2-(9Z-octadecenoyl)-sn-glycerol + ATP = 1-O-hexadecyl-2-(9Z-octadecenoyl)-sn-glycero-3-phosphate + ADP + H(+) [RHEA:40407]
  1-hexadecanoyl-2-(5Z,8Z,11Z,14Z-eicosatetraenoyl)-sn-glycerol + ATP = 1-hexadecanoyl-2-(5Z,8Z,11Z,14Z-eicosatetraenoyl)-sn-glycero-3-phosphate + ADP + H(+) [RHEA:40335]
  1,2-di-(5Z,8Z,11Z,14Z)-eicosatetraenoyl-sn-glycerol + ATP = 1,2-di-(5Z,8Z,11Z,14Z)-eicosatetraenoyl-sn-glycero-3-phosphate + ADP + H(+) [RHEA:40351]
  1-eicosanoyl-2-(5Z,8Z,11Z,14Z)-eicosatetraenoyl-sn-glycerol + ATP = 1-eicosanoyl-2-(5Z,8Z,11Z,14Z)-eicosatetraenoyl-sn-glycero-3-phosphate + ADP + H(+) [RHEA:40331]
  1-(9Z-octadecenoyl)-2-hexadecanoyl-sn-glycerol + ATP = 1-(9Z)-octadecenoyl-2-hexadecanoyl-sn-glycero-3-phosphate + ADP + H(+) [RHEA:43420]
  1-octadecanoyl-2-(9Z-octadecenoyl)-sn-glycerol + ATP = 1-octadecanoyl-2-(9Z-octadecenoyl)-sn-glycero-3-phosphate + ADP + H(+) [RHEA:43424]
  1,2-ditetradecanoyl-sn-glycerol + ATP = 1,2-ditetradecanoyl-sn-glycero-3-phosphate + ADP + H(+) [RHEA:43444]
  1-octadecanoyl-2-(4Z,7Z,10Z,13Z,16Z,19Z-docosahexaenoyl)-sn-glycerol + ATP = 1-octadecanoyl-2-(4Z,7Z,10Z,13Z,16Z,19Z-docosahexaenoyl)-sn-glycero-3-phosphate + ADP + H(+) [RHEA:40359]
Member: diacylglycerol kinase (ATP) (EC 2.7.1.107). Genes: dgke (A0A6P8X880)
  1,2-di-(9Z-octadecenoyl)-sn-glycerol + ATP = 1,2-di-(9Z-octadecenoyl)-sn-glycero-3-phosphate + ADP + H(+) [RHEA:40327]
  a 1,2-diacyl-sn-glycerol + ATP = a 1,2-diacyl-sn-glycero-3-phosphate + ADP + H(+) [RHEA:10272]
  1-octadecanoyl-2-(9Z,12Z)-octadecadienoyl-sn-glycerol + ATP = 1-octadecanoyl-2-(9Z,12Z-octadecadienoyl)-sn-glycero-3-phosphate + ADP + H(+) [RHEA:40339]
  1-eicosanoyl-2-(5Z,8Z,11Z,14Z)-eicosatetraenoyl-sn-glycerol + ATP = 1-eicosanoyl-2-(5Z,8Z,11Z,14Z)-eicosatetraenoyl-sn-glycero-3-phosphate + ADP + H(+) [RHEA:40331]
  1-hexadecanoyl-2-(5Z,8Z,11Z,14Z-eicosatetraenoyl)-sn-glycerol + ATP = 1-hexadecanoyl-2-(5Z,8Z,11Z,14Z-eicosatetraenoyl)-sn-glycero-3-phosphate + ADP + H(+) [RHEA:40335]
  1,2-di-(5Z,8Z,11Z,14Z)-eicosatetraenoyl-sn-glycerol + ATP = 1,2-di-(5Z,8Z,11Z,14Z)-eicosatetraenoyl-sn-glycero-3-phosphate + ADP + H(+) [RHEA:40351]
  1,2-di-(9Z,12Z-octadecadienoyl)-sn-glycerol + ATP = 1,2-di-(9Z,12Z-octadecadienoyl)-sn-glycero-3-phosphate + ADP + H(+) [RHEA:40355]
